Vesicle trafficking > endocytic trafficking > ESCRT-mediated sorting
Oryza sativa ssp. japonica, MapMan bin assignment (PLAZA 5.0)

Identifier: 22.4.1
Parent bin: Vesicle trafficking > endocytic trafficking
Child terms with annotated genes: Vesicle trafficking > endocytic trafficking > ESCRT-mediated sorting > ESCRT-I complex (6); Vesicle trafficking > endocytic trafficking > ESCRT-mediated sorting > ESCRT-II complex (4); Vesicle trafficking > endocytic trafficking > ESCRT-mediated sorting > ESCRT-III complex (15); Vesicle trafficking > endocytic trafficking > ESCRT-mediated sorting > VPS4-VTA1 ESCRT-disassembly complex (3); Vesicle trafficking > endocytic trafficking > ESCRT-mediated sorting > ESCRT-regulatory factor (ISTL) (9)

Vesicle trafficking > endocytic trafficking > ESCRT-mediated sorting > ESCRT-I complex (6):
- LOC4327840 (vacuolar protein sorting-associated protein 28 homolog 1)
- LOC4331267 (protein ELC-like)
- LOC4331873 (vacuolar protein-sorting-associated protein 37 homolog 1)
- LOC4333290 (vacuolar protein-sorting-associated protein 37 homolog 1)
- LOC4336533 (SH3 domain-containing protein 2)
- LOC4349099 (SH3 domain-containing protein 2)

Vesicle trafficking > endocytic trafficking > ESCRT-mediated sorting > ESCRT-II complex (4):
- LOC4327592 (vacuolar protein sorting-associated protein 36)
- LOC107276137 (vacuolar protein sorting-associated protein 22 homolog 1)
- LOC9269587 (vacuolar protein sorting-associated protein 22 homolog 1)
- LOC4327163 (vacuolar protein sorting-associated protein 25)

Vesicle trafficking > endocytic trafficking > ESCRT-mediated sorting > ESCRT-III complex (15):
LOC4343683, LOC4349637, LOC4337536, LOC4351205, LOC4342791, LOC4342097, LOC4341638, LOC4341494, LOC4348891, LOC4351360, LOC9266052, LOC4329866, LOC4333538, LOC4346566, LOC4331337

Vesicle trafficking > endocytic trafficking > ESCRT-mediated sorting > VPS4-VTA1 ESCRT-disassembly complex (3):
LOC107275709, LOC4328374, LOC4340850

Vesicle trafficking > endocytic trafficking > ESCRT-mediated sorting > ESCRT-regulatory factor (ISTL) (9):
- LOC4328370 (uncharacterized LOC4328370)
- LOC9271691 (uncharacterized LOC9271691)
- LOC4332300 (vacuolar protein sorting-associated protein IST1)
- LOC4333874 (uncharacterized LOC4333874)
- LOC4332301 (uncharacterized LOC4332301)
- LOC4327673 (uncharacterized LOC4327673)
- LOC4344788 (IST1-like protein)
- LOC4347767 (uncharacterized LOC4347767)
- LOC4327935 (uncharacterized LOC4327935)
